A KEGG organism pathway
Organism: Anaerococcus vaginalis (Prokaryotes > Bacteria > other Bacillota > Anaerococcus)
Genes are placed on KEGG's reference pathway by orthology. The organism may not use every step.

[Reactions]
(S)-3-Hydroxyhexadecanoyl-CoA <=> 3-Oxopalmitoyl-CoA. (S)-3-Hydroxyhexadecanoyl-CoA + NAD+ <=> 3-Oxopalmitoyl-CoA + NADH + H+ (R04737, EC 1.1.1.35). Catalysed by 3-hydroxyacyl-CoA dehydrogenase: I6H45_00040.
(S)-3-Hydroxytetradecanoyl-CoA <=> 3-Oxotetradecanoyl-CoA. (S)-3-Hydroxytetradecanoyl-CoA + NAD+ <=> 3-Oxotetradecanoyl-CoA + NADH (R04739, EC 1.1.1.35). Catalysed by 3-hydroxyacyl-CoA dehydrogenase: I6H45_00040.
(S)-3-Hydroxydodecanoyl-CoA <=> 3-Oxododecanoyl-CoA. (S)-3-Hydroxydodecanoyl-CoA + NAD+ <=> 3-Oxododecanoyl-CoA + NADH + H+ (R04741, EC 1.1.1.35). Catalysed by 3-hydroxyacyl-CoA dehydrogenase: I6H45_00040.
(S)-Hydroxydecanoyl-CoA <=> 3-Oxodecanoyl-CoA. (S)-Hydroxydecanoyl-CoA + NAD+ <=> 3-Oxodecanoyl-CoA + NADH + H+ (R04743, EC 1.1.1.35). Catalysed by 3-hydroxyacyl-CoA dehydrogenase: I6H45_00040.
(S)-3-Hydroxyoctanoyl-CoA <=> 3-Oxooctanoyl-CoA. (S)-3-Hydroxyoctanoyl-CoA + NAD+ <=> 3-Oxooctanoyl-CoA + NADH + H+ (R04745, EC 1.1.1.35). Catalysed by 3-hydroxyacyl-CoA dehydrogenase: I6H45_00040.
Hexanoyl-CoA => trans-Hex-2-enoyl-CoA. Hexanoyl-CoA + FAD <=> trans-Hex-2-enoyl-CoA + FADH2 (R04751, EC 1.3.8.1). Catalysed by butyryl-CoA dehydrogenase: I6H45_02080.
(S)-Hydroxyhexanoyl-CoA <=> 3-Oxohexanoyl-CoA. (S)-Hydroxyhexanoyl-CoA + NAD+ <=> 3-Oxohexanoyl-CoA + NADH + H+ (R04748, EC 1.1.1.35). Catalysed by 3-hydroxyacyl-CoA dehydrogenase: I6H45_00040.
3-Oxohexanoyl-CoA <=> Butanoyl-CoA + Acetyl-CoA. Acetyl-CoA + Butanoyl-CoA <=> CoA + 3-Oxohexanoyl-CoA (R01177, EC 2.3.1.9). Catalysed by acetyl-CoA C-acetyltransferase: I6H45_05415.
Butanoyl-CoA => Crotonoyl-CoA. Butanoyl-CoA + FAD <=> FADH2 + Crotonoyl-CoA (R01175, EC 1.3.8.1). Catalysed by butyryl-CoA dehydrogenase: I6H45_02080.
(S)-3-Hydroxybutanoyl-CoA <=> Acetoacetyl-CoA. (S)-3-Hydroxybutanoyl-CoA + NAD+ <=> Acetoacetyl-CoA + NADH + H+ (R01975, EC 1.1.1.35). Catalysed by 3-hydroxyacyl-CoA dehydrogenase: I6H45_00040.
Acetoacetyl-CoA <=> Acetyl-CoA. 2 Acetyl-CoA <=> CoA + Acetoacetyl-CoA (R00238, EC 2.3.1.9). Catalysed by acetyl-CoA C-acetyltransferase: I6H45_05415.
Aldehyde <=> Fatty acid. Aldehyde + NAD+ + H2O <=> Fatty acid + NADH + H+ (R00631, EC 1.2.1.3). Catalysed by aldehyde dehydrogenase (NAD+): I6H45_05590.

This pathway is Fatty acid degradation - Anaerococcus vaginalis.
KEGG pathway avg00071
Class: Metabolism > Lipid metabolism
